One subsystem of AGORA2 Corynebacterium durum F0235, a genome-scale metabolic model of Corynebacterium durum F0235, version 2.01: 8 reactions and 6 genes.

1. Erythrose 4-phosphate dehydrogenase, EC 1.2.1.72
   D-Erythrose 4-phosphate + Water + Nicotinamide adenine dinucleotide <-> 4-Phospho-D-erythronate + 2 proton + Nicotinamide adenine dinucleotide - reduced  (cytosol)
   Genes: 1035195.3.963.peg
   MetaNetX MNXR1822

2. Erythronate 4-phosphate (4per) dehydrogenase, EC 1.1.1.290
   4-Phospho-D-erythronate + Nicotinamide adenine dinucleotide <-> proton + Nicotinamide adenine dinucleotide - reduced + 2-Oxo-3-hydroxy-4-phosphobutanoate  (cytosol)
   Genes: 1035195.3.366_4.peg
   MetaNetX MNXR4160

3. O-Phospho-4-hydroxy-L-threonine:2-oxoglutarate aminotransferase, EC 2.6.1.52
   L-glutamate + 2-Oxo-3-hydroxy-4-phosphobutanoate <-> 2-Oxoglutarate + O-Phospho-4-hydroxy-L-threonine  (cytosol)
   Genes: 1035195.3.11.peg
   MetaNetX MNXR32039

4. 4-Hydroxy-L-threonine synthase, EC 4.2.3.1
   Water + O-Phospho-4-hydroxy-L-threonine -> 4-Hydroxy-L-threonine + hydrogenphosphate  (cytosol)
   Genes: g.29106.CDS.1161
   MetaNetX MNXR239

5. Pyridoxine biosynthesis glutamine amidotransferase, EC 2.4.2.-
   Glyceraldehyde 3-phosphate + L-glutamine + D-ribulose 5-phosphate(2-) -> L-glutamate + 3 Water + proton + hydrogenphosphate + Pyridoxal 5-phosphate  (cytosol)
   Genes: 1035195.3.peg.1171
   MetaNetX MNXR79873

6. Pyridoxamine Kinase, EC 2.7.1.35
   ATP + Pyridoxamine -> ADP + proton + Pyridoxamine 5-phosphate  (cytosol)
   Genes: g.29106.CDS.408
   Rhea 25107; KEGG R02493; MetaNetX MNXR103357

7. Pyridoxal Kinase, EC 2.7.1.35
   ATP + Pyridoxal -> ADP + proton + Pyridoxal 5-phosphate  (cytosol)
   Genes: g.29106.CDS.408
   Rhea 10227; KEGG R00174; MetaNetX MNXR103361

8. Pyridoxine Kinase, EC 2.7.1.35
   ATP + Pyridoxine -> ADP + proton + Pyridoxine 5-phosphate  (cytosol)
   Genes: g.29106.CDS.408
   Rhea 25111; KEGG R01909; MetaNetX MNXR103362

Subsystem: Vitamin B6 metabolism